One subsystem of 2029117.3 (emmamglass/ProbioticsAndWomensHealth), a genome-scale metabolic model of Vandammella animalimorsus: 4 reactions and 5 genes.
The model file names no subsystems; reactions are grouped by the subsystem or pathway that their identifiers have in BiGG, VMH, KEGG or MetaCyc, so a group may be only a fragment of its pathway.
Gene identifiers with a prefix, such as vpd:VAPA_2c10470, appear to be sequence matches in KEGG and can belong to other species.

1. 2,5-dioxopentanoate:NADP+ 5-oxidoreductase, EC 1.2.1.26, 1.2.1.3
   2,5-Dioxopentanoate + H2O + NADP <=> NADPH + 2-Oxoglutarate + 2 H+  (cytosol)
   Genes: vpd:VAPA_2c10470 or pacr:FXN63_15775

2. D-mannonate hydro-lyase, EC 4.2.1.8
   D-Mannonate => 2-keto-3-deoxygluconate + H2O  (cytosol)
   Genes: sgl:SG1838

3. 2-Dehydro-3-deoxy-D-gluconate:NAD+ 5-oxidoreductase, EC 1.1.1.125, 1.1.1.127
   NAD + 2-keto-3-deoxygluconate <=> 2,5-Diketo-3-deoxy-D-gluconate + NADH + H+  (cytosol)
   Genes: rmg:Rhom172_2388

4. GALU, EC 2.7.7.9
   Glucose-1-phosphate + UTP <=> UDP-glucose + PPi  (cytosol)
   Genes: simp:C6571_12770

Subsystem: Pentose and glucuronate interconversions